ternatin C5 biosynthesis

Organism: Solanum lycopersicum
Source: LycoCyc Gramene table (computationally predicted pathway/genome database)

Reactions in order:
1. delphinidin-3-O-β-D-glucoside + malonyl-CoA => delphinidin 3-O-(6''-O-malonyl)-β-glucoside + coenzyme A (EC 2.3.1.171; RXN-8206)
   no enzyme is linked to this step in the database
2. UDP-α-D-glucose + delphinidin 3-O-(6''-O-malonyl)-β-glucoside => delphinidin-3-O-(6''-O-malonyl)-β-glucoside-3'-O-β-glucoside + UDP + H+ (EC 2.4.1.249; RXN-8208)
   enzyme: Anthocyanin 3'-O-beta-glucosyltransferase, encoded by SGN-U598266, SGN-U587289, SGN-U567690, SGN-U569846, SGN-U567686
3. UDP-α-D-glucose + delphinidin-3-O-(6''-O-malonyl)-β-glucoside-3'-O-β-glucoside => ternatin C5 + UDP + H+ (EC 2.4.1.249; RXN-8209)
   no enzyme is linked to this step in the database

Genes (5): SGN-U598266, SGN-U587289, SGN-U567690, SGN-U569846, SGN-U567686

Identifier: PWY-5295
Pathway class: Anthocyanin Biosynthesis
Linked pathways: delphinidin-3-O-β-D-glucoside -> anthocyanin biosynthesis (delphinidin 3-O-glucoside)
Expected taxonomic range: Magnoliopsida
Expected taxonomic range: Magnoliopsida
References: PMID 8991946, 12482461, 9834153, 14568080, 8588867, 16887235, 12481098, 12857844

Summary (from the reference record of this pathway):
General background: Ternatins are a group of 15 polyacetylated delphinidin glucosides that confer blue color to the petals of butterfly pea (Clitoria ternatea). The general structure of ternatins consists of malonylated delphinidin 3,3',5'-triglucosides having 3',5'-side chains with alternating D-glucose and p-coumaric acid units of varying lengths [PMID 8991946] [PMID 12482461]. Ternatins are categorized into three major groups, the A, B and D series that are characterized by either two D-glucose attached to the 3' and 5' position of the B-ring (A-series), a D-glucose and an acylated (p-coumaric acid) glucose chain (B-series) or two acylated glucose units (D-series) affixed to this position [PMID 9834153]. The variation of flower color depends on the chemical composition of the involved anthocyanins. Blue flower color changes to red-purple flowers in the Labiatae (compare shisonin biosynthesis, salvianin biosynthesis) when the backbone structure (peonidin to pelargonidin) and the length of acylated glucoside chains change. Similar to this blue flower color of butterfly-pea changes to other hues, such as mauve and white because of the lack of ternatins that contain acylated glucose units and an overall decreased content of anthocyanins [PMID 14568080]. There is some confusion in the literature with regard to the general compound name since ternatin is also commonly used to refer to a flavone (ternatin) that has been isolated from Egletes viscosa of the sunflower family [PMID 8588867] in contrast to the same named anthocyanidin compound (this pathway) isolated from species of the bean family. Ternatins are usually very stable in aqueous solutions. Because of this stability the flower pigment is traditionally utilized in Southeast Asia as food colorant [PMID 9834153] [PMID 8991946]. About the pathway: The simplest ternatin is ternatin C5 (this pathway) that is the starting point for the formation of the most complex ternatin, i.e. ternatin A1 and its intermediates. Ternatin A1 is formed through a series of acylation (four steps) and glucosylation (four steps) starting with the acylation with p-coumaric acid of ternatin C5 [PMID 9834153]. However, the actual sequence and corresponding enzymes of this pathway remain to be characterized. It has been proposed that the biosynthesis of ternatin C5 may occur by acylation with malonic acid of preternatin C5. Preternatins are triglucosylated delphinidins bearing no alphatic or aromatic acyl groups [PMID 9834153]. However, it could be shown that the malonation of delphinidin 3-O-glucoside catalyzed by the anthocyanidin 3-O-glucoside-6''-O-malonyltransferase (3MAT) precedes the 3' and 5'-O-glucosylation of the B-ring [PMID 16887235]. Other 3MAT's isolated from species of the Compositae [PMID 12481098] have been shown to have high affinities for delphinidin 3-O-glucoside although their malonylated products are not found in this species. The characteristic glucosylation pattern of ternatins, the 3,3',5'-triglucosylated delphinidin is formed by the catalytic activity of 3' and 5'-position specific glucosyltransferases thought to be involved in the early biosynthetic pathway of ternatins following the 6''-O-malonysation of the delphinidin 3-O-glucoside. A 3'-O-specific glucosyltransferase has also been isolated from Gentiana [PMID 12857844] involved in the formation of gentiodelphin that differs from ternatin e.g. by attached caffeic acid units instead of p-coumaric acid units.
